Carbon fixation in photosynthetic organisms - Sulfitobacter alexandrii
KEGG pathway suam00710
Organism: Sulfitobacter alexandrii (Prokaryotes > Bacteria > Alphaproteobacteria > Sulfitobacter)
The steps and any description are KEGG's general ones. This genome's genes are matched to them by orthology.
Class: Metabolism > Energy metabolism

[Reductive pentose phosphate cycle (Calvin cycle) (module M00165, partly present)]
1. CO2 + D-Ribulose 1,5-bisphosphate => 3-Phospho-D-glycerate. Reaction R00024. No gene is listed for this step.
2. 3-Phospho-D-glycerate => 3-Phospho-D-glyceroyl phosphate. ATP + 3-Phospho-D-glycerate <=> ADP + 3-Phospho-D-glyceroyl phosphate (R01512, EC 2.7.2.3). Catalysed by phosphoglycerate kinase: BOO69_10540.
3. 3-Phospho-D-glyceroyl phosphate => D-Glyceraldehyde 3-phosphate. D-Glyceraldehyde 3-phosphate + Orthophosphate + NAD+ <=> 3-Phospho-D-glyceroyl phosphate + NADH + H+ (R01061, EC 1.2.1.12). Catalysed by glyceraldehyde 3-phosphate dehydrogenase (phosphorylating): BOO69_06935, BOO69_10415, BOO69_13860.
4. D-Glyceraldehyde 3-phosphate <=> Glycerone phosphate (R01015, EC 5.3.1.1). Catalysed by triosephosphate isomerase (TIM): BOO69_07080.
5. D-Glyceraldehyde 3-phosphate + Glycerone phosphate => D-Fructose 1,6-bisphosphate. D-Fructose 1,6-bisphosphate <=> Glycerone phosphate + D-Glyceraldehyde 3-phosphate (R01068, EC 4.1.2.13). Catalysed by fructose-bisphosphate aldolase, class I: BOO69_07540.
6. D-Fructose 1,6-bisphosphate => D-Fructose 6-phosphate. D-Fructose 1,6-bisphosphate + H2O <=> D-Fructose 6-phosphate + Orthophosphate (R00762, EC 3.1.3.11). Catalysed by fructose-1,6-bisphosphatase II / sedoheptulose-1,7-bisphosphatase: BOO69_05750.
7. D-Fructose 6-phosphate + D-Glyceraldehyde 3-phosphate <=> D-Erythrose 4-phosphate + D-Xylulose 5-phosphate (R01067, EC 2.2.1.1). Catalysed by transketolase: BOO69_06945.
8. D-Erythrose 4-phosphate + Glycerone phosphate => Sedoheptulose 1,7-bisphosphate. Sedoheptulose 1,7-bisphosphate <=> Glycerone phosphate + D-Erythrose 4-phosphate (R01829, EC 4.1.2.13). Catalysed by fructose-bisphosphate aldolase, class I: BOO69_07540.
9. From the product of step 7: D-Erythrose 4-phosphate + D-Fructose 6-phosphate => Sedoheptulose 7-phosphate + D-Glyceraldehyde 3-phosphate. Sedoheptulose 7-phosphate + D-Glyceraldehyde 3-phosphate <=> D-Erythrose 4-phosphate + D-Fructose 6-phosphate (R08575, EC 2.2.1.2). Catalysed by transaldolase: BOO69_13115.
10. From the product of step 8: Sedoheptulose 1,7-bisphosphate => Sedoheptulose 7-phosphate. Sedoheptulose 1,7-bisphosphate + H2O <=> Sedoheptulose 7-phosphate + Orthophosphate (R01845, EC 3.1.3.11, 3.1.3.37). Catalysed by fructose-1,6-bisphosphatase II / sedoheptulose-1,7-bisphosphatase: BOO69_05750.
11. Sedoheptulose 7-phosphate + D-Glyceraldehyde 3-phosphate <=> D-Ribose 5-phosphate + D-Xylulose 5-phosphate (R01641, EC 2.2.1.1). Catalysed by transketolase: BOO69_06945.
12. D-Ribose 5-phosphate => D-Ribulose 5-phosphate. Reaction R01056. No gene is listed for this step.
13. From the product of step 11: D-Xylulose 5-phosphate => D-Ribulose 5-phosphate. D-Ribulose 5-phosphate <=> D-Xylulose 5-phosphate (R01529, EC 5.1.3.1). Catalysed by ribulose-phosphate 3-epimerase: BOO69_14710.
14. D-Ribulose 5-phosphate => D-Ribulose 1,5-bisphosphate. Reaction R01523. No gene is listed for this step.

[Further reactions]
Oxaloacetate => (S)-Malate. (S)-Malate + NAD+ <=> Oxaloacetate + NADH + H+ (R00342, EC 1.1.1.37). Catalysed by malate dehydrogenase: BOO69_13660.
Oxaloacetate => Phosphoenolpyruvate. ATP + Oxaloacetate <=> ADP + Phosphoenolpyruvate + CO2 (R00341, EC 4.1.1.49). Catalysed by phosphoenolpyruvate carboxykinase (ATP): BOO69_01750.
(S)-Malate <=> Pyruvate + CO2. (S)-Malate + NADP+ <=> Pyruvate + CO2 + NADPH + H+ (R00216, EC 1.1.1.40). Catalysed by malate dehydrogenase (oxaloacetate-decarboxylating)(NADP+): BOO69_04250, BOO69_18060.

[Other genes on the map]
BOO69_05820: ribose 5-phosphate isomerase
